L-alanine biosynthesis III

Organism: Oryza rufipogon
Source: OrufipogonCyc enzyme list, placed on PMN pathways by enzyme name (computationally predicted pathway/genome database)

Identifier: PWY0-1021
Pathway class: L-alanine Biosynthesis
Evidence in the reference record: experimental

Summary (from the reference record of this pathway):
General background: The formation of alanine, one of the most abundant amino acids in plants can be synthesized in plants via two pathways; the formation of alanine from pyruvate (see L-alanine biosynthesis II) and the usage of L-cysteine as a substrate to produce L-alanine and elemental sulfur (this pathway). The enzyme catalyzing the latter, i.e. cysteine desulfurases are essential enzymes which have been found to be required in all living organisms for the synthesis of iron-sulfur (Fe-S) clusters (for review see [PMID 15951221]). Beside the formation of those Fe-S clusters the cysteine desulfurases are involved in a number of more unspecific functions through their sulfur transferase activity. Most notably is their involvement in the PWY-5354-ARA and superpathway of thiamine diphosphate biosynthesis I which constitute cofactors essential for numerous reactions in plants (e.g. [PMID 11578927] as well as their participation in photosynthetic processes About the pathway: Arabidopsis thaliana contains two cysteine desulfurases located in mitochondria and chloroplasts. The plastidic cysteine desulfurase, i.e. NFS2 (AT1G08490) has been investigated in some detail revealing the involvement of the enzyme in Fe-S cluster biosynthesis and/or Selenium metabolism [PMID 12033984] [PMID 12427997]. The mitochondrial form of cysteine desulfurase, i.e. NFS1 (AT5G65720) has been discussed as a proof for the existence of a conserved Fe/S-cluster biosynthesis in mitochondria which is probably linked to intracellular iron homeostasis [PMID 11158531]. Proteins involved in the sulfur (SUF) protein-mediated Fe-S cluster biogenesis such as AtSufE have been shown to induce both the mitochondrial and the plastidic form of cysteine desulfursase [PMID 16437155]. Silencing of the plastidic cysteine desulfurase did not influence the mitochondrial form corroborating the finding that mitochondria and chloroplasts have separate, crucial cysteine desulfurases and Fe-S cluster assembly mechanisms [PMID 17372218].

Reactions in order:
1. L-cysteine + an [L-cysteine desulfurase]-L-cysteine <=> L-alanine + an [L-cysteine desulfurase]-S-sulfanyl-L-cysteine (EC 2.8.1.7; RXN0-308)
   enzyme: L-cysteine:[protein cysteine] sulfurtransferase, encoded by ORUFI11G06480, ORUFI12G05920, ORUFI12G05950, ORUFI12G09870, ORUFI03G05350, ORUFI01G32800, ORUFI09G06940

Genes (7): ORUFI11G06480, ORUFI12G05920, ORUFI12G05950, ORUFI12G09870, ORUFI03G05350, ORUFI01G32800, ORUFI09G06940
